MapMan bin: Protein modification > targeting peptide maturation > plastid > stromal processing peptidase (SPP)
Species: Lotus japonicus
Database: MapMan bin assignment (MapMan store resource 543)
Identifier: 18.11.3.5
Parent bin: Protein modification > targeting peptide maturation > plastid

Genes assigned to this bin (1):
- lotjagi2g1v0450800
